Nitrate reduction (assimilation) in Nocardia otitidiscaviarum

Class: Nitrogen metabolism. Proteins placed by automatic annotation (unreviewed entries).

Member: assimilatory sulfite reductase (ferredoxin) (EC 1.8.7.1). Genes: rubB (NCTC1934_00365, A0A378Y873)
  hydrogen sulfide + 6 oxidized [2Fe-2S]-[ferredoxin] + 3 H2O = sulfite + 6 reduced [2Fe-2S]-[ferredoxin] + 7 H(+) [RHEA:23132]
